N(7)-methylguanine-tRNA biosynthesis in Nitratiruptor tergarcus DSM 16512

Class: tRNA modification. Proteins placed by automatic annotation (unreviewed entries).

Member: tRNA (guanine(46)-N(7))-methyltransferase (EC 2.1.1.33). Genes: trmB (SAMN05660197_1345, A0A1W1WT82)
  guanosine(46) in tRNA + S-adenosyl-L-methionine = N(7)-methylguanosine(46) in tRNA + S-adenosyl-L-homocysteine [RHEA:42708]
